Organism: Pisum sativum
Source: MapMan bin assignment (PLAZA 5.0)

Genes assigned to this bin (2):
- Psat6g144200
- Psat7g152280

MapMan bin: Coenzyme metabolism > thiamine pyrophosphate biosynthesis > hydroxymethylpyrimidine diphosphate biosynthesis > thiamine monophosphate phosphatase (Th2)
Identifier: 7.2.1.3
Parent bin: Coenzyme metabolism > thiamine pyrophosphate biosynthesis > hydroxymethylpyrimidine diphosphate biosynthesis
